S-adenosyl-L-methionine biosynthesis in Aquipluma nitroreducens

Class: Amino-acid biosynthesis. Proteins placed by automatic annotation (unreviewed entries).

Sub-pathway: S-adenosyl-L-methionine from L-methionine
Step 1 of 1: methionine adenosyltransferase (EC 2.5.1.6). Genes: metK (AQPE_2181, A0A5K7S8Y6)
  L-methionine + ATP + H2O = S-adenosyl-L-methionine + phosphate + diphosphate [RHEA:21080]
